Organism: Triticum aestivum
Source: MapMan bin assignment (PLAZA 5.0)

Subunit alpha (7):
LOC123104849 LOC123123902 LOC123122656 LOC123051176 LOC123113127 LOC123087457 LOC123114473

Subunit beta (13):
- LOC123131576 (ruBisCO large subunit-binding protein subunit beta, chloroplastic)
- LOC123045560 (ruBisCO large subunit-binding protein subunit beta, chloroplastic)
- LOC123135383 (ruBisCO large subunit-binding protein subunit beta, chloroplastic)
- LOC123146945 (ruBisCO large subunit-binding protein subunit beta, chloroplastic)
- LOC123143086 (ruBisCO large subunit-binding protein subunit beta, chloroplastic)
- LOC123133243 (ruBisCO large subunit-binding protein subunit beta, chloroplastic-like)
- LOC123142923 (ruBisCO large subunit-binding protein subunit beta, chloroplastic)
- LOC123189311 (ruBisCO large subunit-binding protein subunit beta, chloroplastic)
- LOC123088383 (ruBisCO large subunit-binding protein subunit beta, chloroplastic)
- LOC123135384 (ruBisCO large subunit-binding protein subunit beta, chloroplastic)
- TraesCS2D03G0714700
- LOC123166916 (ruBisCO large subunit-binding protein subunit beta, chloroplastic)
- LOC123130010 (ruBisCO large subunit-binding protein subunit beta, chloroplastic-like)

MapMan bin: Photosynthesis > calvin cycle > ribulose-1,5-bisphosphat carboxylase/oxygenase (RuBisCo) activity > RuBisCo assembly > CPN60 chaperonin heterodimer
Identifier: 1.2.1.2.1
Parent bin: Photosynthesis > calvin cycle > ribulose-1,5-bisphosphat carboxylase/oxygenase (RuBisCo) activity > RuBisCo assembly
Child terms with annotated genes: Photosynthesis > calvin cycle > ribulose-1,5-bisphosphat carboxylase/oxygenase (RuBisCo) activity > RuBisCo assembly > CPN60 chaperonin heterodimer > subunit alpha (7); Photosynthesis > calvin cycle > ribulose-1,5-bisphosphat carboxylase/oxygenase (RuBisCo) activity > RuBisCo assembly > CPN60 chaperonin heterodimer > subunit beta (13)
